Pathway: Pyrimidine metabolism - Rhizobiales bacterium NRL2
KEGG pathway rbm00240
Organism: Rhizobiales bacterium NRL2 (Prokaryotes > Bacteria > Alphaproteobacteria > unclassified Rhizobiales)
Genes are placed on KEGG's reference pathway by orthology. The organism may not use every step.
Class: Metabolism > Nucleotide metabolism

Pyrimidine ribonucleotide biosynthesis, UMP => UDP/UTP,CDP/CTP (module M00052, complete in this genome)
1) UMP <=> UDP. ATP + UMP <=> ADP + UDP (R00158, EC 2.7.4.22). Catalysed by uridylate kinase: TEF_10975.
2) UDP <=> UTP. ATP + UDP <=> ADP + UTP (R00156, EC 2.7.4.6). Catalysed by nucleoside-diphosphate kinase: TEF_19600.
3) UTP => CTP. ATP + UTP + Ammonia <=> ADP + Orthophosphate + CTP (R00571, EC 6.3.4.2). Catalysed by CTP synthase: TEF_11285. Alternatively: ATP + UTP + L-Glutamine + H2O <=> ADP + Orthophosphate + CTP + L-Glutamate (R00573, EC 6.3.4.2). Catalysed by CTP synthase: TEF_11285.
4) CTP <=> CDP. ATP + CDP <=> ADP + CTP (R00570, EC 2.7.4.6). Catalysed by nucleoside-diphosphate kinase: TEF_19600.

De novo pyrimidine biosynthesis, glutamine (+ PRPP) => UMP (module M00051, partly present)
1) L-Glutamine => Carbamoyl phosphate. 2 ATP + L-Glutamine + HCO3- + H2O <=> 2 ADP + Orthophosphate + L-Glutamate + Carbamoyl phosphate (R00575, EC 6.3.5.5). Catalysed by carbamoyl-phosphate synthase large subunit: TEF_16360; carbamoyl-phosphate synthase small subunit: TEF_16365.
2) Carbamoyl phosphate => N-Carbamoyl-L-aspartate. Carbamoyl phosphate + L-Aspartate <=> Orthophosphate + N-Carbamoyl-L-aspartate (R01397, EC 2.1.3.2). Catalysed by aspartate carbamoyltransferase catalytic subunit: TEF_16985.
3) N-Carbamoyl-L-aspartate <=> (S)-Dihydroorotate. (S)-Dihydroorotate + H2O <=> N-Carbamoyl-L-aspartate (R01993, EC 3.5.2.3). Catalysed by dihydroorotase: TEF_13975, TEF_16990.
4) (S)-Dihydroorotate <=> Orotate. (S)-Dihydroorotate + Quinone <=> Orotate + Hydroquinone (R01868, EC 1.3.5.2). Catalysed by dihydroorotate dehydrogenase: TEF_05520.
5) Orotate + 5-Phospho-alpha-D-ribose 1-diphosphate <=> Orotidine 5'-phosphate. Orotidine 5'-phosphate + Diphosphate <=> Orotate + 5-Phospho-alpha-D-ribose 1-diphosphate (R01870, EC 2.4.2.10). Catalysed by orotate phosphoribosyltransferase: TEF_17715.
6) Orotidine 5'-phosphate => UMP. Orotidine 5'-phosphate <=> UMP + CO2 (R00965, EC 4.1.1.23). Catalysed by orotidine-5'-phosphate decarboxylase: TEF_05195.

Pyrimidine deoxyribonucleotide biosynthesis, UDP => dTTP (module M00938, partly present)
1) UDP => dUDP. dUDP + Thioredoxin disulfide + H2O <=> Thioredoxin + UDP (R02018, EC 1.17.4.1). Catalysed by ribonucleoside-diphosphate reductase alpha chain: TEF_04795, TEF_09110.
2) dUDP <=> dUTP. ATP + dUDP <=> ADP + dUTP (R02331, EC 2.7.4.6). Catalysed by nucleoside-diphosphate kinase: TEF_19600.
3) dUTP => dUMP. dUTP + H2O <=> dUMP + Diphosphate (R02100, EC 3.6.1.23). Catalysed by dUTP diphosphatase: TEF_20250.
4) dUMP => dTMP. 5,10-Methylenetetrahydrofolate + dUMP + NADPH + H+ <=> Tetrahydrofolate + dTMP + NADP+ (R06613, EC 2.1.1.148). Catalysed by thymidylate synthase (FAD): TEF_21200.
5) dTMP => dTDP. ATP + dTMP <=> ADP + dTDP (R02094, EC 2.7.4.9). Catalysed by dTMP kinase: TEF_12190.
6) dTDP <=> dTTP. ATP + dTDP <=> ADP + dTTP (R02093, EC 2.7.4.6). Catalysed by nucleoside-diphosphate kinase: TEF_19600.

Deoxyribonucleotide biosynthesis, ADP/GDP/CDP/UDP => dATP/dGTP/dCTP/dUTP (module M00053, partly present)
1) ADP => dADP. dADP + Thioredoxin disulfide + H2O <=> Thioredoxin + ADP (R02017, EC 1.17.4.1). Catalysed by ribonucleoside-diphosphate reductase alpha chain: TEF_04795, TEF_09110.
2) dADP => dATP. ATP + dADP <=> ADP + dATP (R01137, EC 2.7.4.6). Catalysed by nucleoside-diphosphate kinase: TEF_19600.
3) New starting compound: GDP => dGDP. dGDP + Thioredoxin disulfide + H2O <=> GDP + Thioredoxin (R02019, EC 1.17.4.1). Catalysed by ribonucleoside-diphosphate reductase alpha chain: TEF_04795, TEF_09110.
4) dGDP => dGTP. ATP + dGDP <=> ADP + dGTP (R01857, EC 2.7.4.6). Catalysed by nucleoside-diphosphate kinase: TEF_19600.
5) New starting compound: CDP => dCDP. dCDP + Thioredoxin disulfide + H2O <=> Thioredoxin + CDP (R02024, EC 1.17.4.1). Catalysed by ribonucleoside-diphosphate reductase alpha chain: TEF_04795, TEF_09110.
6) dCDP <=> dCTP. ATP + dCDP <=> ADP + dCTP (R02326, EC 2.7.4.6). Catalysed by nucleoside-diphosphate kinase: TEF_19600.
7) New starting compound: UDP => dUDP. Reaction R02018 (TEF_04795, TEF_09110), as in step 1 of module M00938.
8) dUDP <=> dUTP. Reaction R02331 (TEF_19600), as in step 2 of module M00938.

Further reactions
(Z)-3-Ureidoacrylate peracid => (Z)-3-Peroxyaminoacrylate. (Z)-3-Ureidoacrylate peracid + H2O <=> (Z)-3-Peroxyaminoacrylate + Carbamate (R09947, EC 3.5.1.110). Catalysed by ureidoacrylate peracid hydrolase: TEF_15385.
3-Oxopropanoate => 3-Hydroxypropanoate. 3-Hydroxypropanoate + NADP+ <=> 3-Oxopropanoate + NADPH + H+ (R09289, EC 1.1.1.-). Catalysed by 3-hydroxypropanoate dehydrogenase: TEF_06115.
Uracil => UMP. UMP + Diphosphate <=> Uracil + 5-Phospho-alpha-D-ribose 1-diphosphate (R00966, EC 2.4.2.9). Catalysed by uracil phosphoribosyltransferase: TEF_16810.
UMP => Uridine. UMP + H2O <=> Uridine + Orthophosphate (R00963, EC 3.1.3.5). Catalysed by 5'/3'-nucleotidase: TEF_07325.
Uracil <=> Pseudouridine 5'-phosphate. Uracil + D-Ribose 5-phosphate <=> Pseudouridine 5'-phosphate + H2O (R01055, EC 4.2.1.70). Catalysed by pseudouridylate synthase: TEF_13620.
dUMP => dUDP. ATP + dUMP <=> ADP + dUDP (R02098, EC 2.7.4.9). Catalysed by dTMP kinase: TEF_12190.
dUMP => Deoxyuridine. dUMP + H2O <=> Deoxyuridine + Orthophosphate (R02102, EC 3.1.3.5). Catalysed by 5'/3'-nucleotidase: TEF_07325.
Deoxyuridine <=> Uracil. Deoxyuridine + Orthophosphate <=> Uracil + 2-Deoxy-D-ribose 1-phosphate (R02484, EC 2.4.2.4). Catalysed by thymidine phosphorylase: TEF_02885.
dTMP => Thymidine. dTMP + H2O <=> Thymidine + Orthophosphate (R01569, EC 3.1.3.5). Catalysed by 5'/3'-nucleotidase: TEF_07325.
Thymidine <=> Thymine + 2-Deoxy-D-ribose 1-phosphate. Thymidine + Orthophosphate <=> Thymine + 2-Deoxy-D-ribose 1-phosphate (R01570, EC 2.4.2.4). Catalysed by thymidine phosphorylase: TEF_02885.
dTTP => dTMP. dTTP + H2O <=> dTMP + Diphosphate (R11323, EC 3.6.1.9, 3.6.1.-). Catalysed by nucleoside triphosphate diphosphatase: TEF_12280; nucleoside triphosphate pyrophosphatase: TEF_01040, TEF_12530.
Ureidoacrylate => Aminoacrylate + Carbamate. Ureidoacrylate + H2O <=> Aminoacrylate + Carbamate (R09980, EC 3.5.1.110). Catalysed by ureidoacrylate peracid hydrolase: TEF_15385.
UTP => UMP. UTP + H2O <=> UMP + Diphosphate (R00662, EC 3.6.1.9, 3.6.1.-). Catalysed by nucleoside triphosphate diphosphatase: TEF_12280; nucleoside triphosphate pyrophosphatase: TEF_01040, TEF_12530.
CTP => CMP. CTP + H2O <=> CMP + Diphosphate (R00515, EC 3.6.1.9, 3.6.1.-). Catalysed by nucleoside triphosphate diphosphatase: TEF_12280; nucleoside triphosphate pyrophosphatase: TEF_01040, TEF_12530.
CMP => Cytidine. CMP + H2O <=> Cytidine + Orthophosphate (R00511, EC 3.1.3.5). Catalysed by 5'/3'-nucleotidase: TEF_07325.
CMP <=> CDP. ATP + CMP <=> ADP + CDP (R00512, EC 2.7.4.25). Catalysed by CMP/dCMP kinase: TEF_08955.
dCMP => Deoxycytidine. dCMP + H2O <=> Deoxycytidine + Orthophosphate (R01664, EC 3.1.3.5). Catalysed by 5'/3'-nucleotidase: TEF_07325.
dCMP <=> dCDP. ATP + dCMP <=> ADP + dCDP (R01665, EC 2.7.4.25). Catalysed by CMP/dCMP kinase: TEF_08955.
2'-Deoxy-5-hydroxymethylcytidine-5'-diphosphate => 2'-Deoxy-5-hydroxymethylcytidine-5'-triphosphate. 2'-Deoxy-5-hydroxymethylcytidine-5'-diphosphate + ATP <=> 2'-Deoxy-5-hydroxymethylcytidine-5'-triphosphate + ADP (R00139, EC 2.7.4.6). Catalysed by nucleoside-diphosphate kinase: TEF_19600.
dCTP => dUTP. dCTP + H2O <=> dUTP + Ammonia (R02325, EC 3.5.4.13). Catalysed by dCTP deaminase: TEF_00420.
2',3'-Cyclic UMP => 3'-UMP. 2',3'-Cyclic UMP + H2O <=> 3'-UMP (R03538, EC 3.1.4.16). Catalysed by 2',3'-cyclic-nucleotide 2'-phosphodiesterase: TEF_16305.
3'-UMP => Uridine. 3'-UMP + H2O <=> Uridine + Orthophosphate (R01877, EC 3.1.3.6). Catalysed by 5'/3'-nucleotidase: TEF_07325.
2',3'-Cyclic CMP => 3'-CMP. 2',3'-Cyclic CMP + H2O <=> 3'-CMP (R03929, EC 3.1.4.16). Catalysed by 2',3'-cyclic-nucleotide 2'-phosphodiesterase: TEF_16305.
3'-CMP => Cytidine. 3'-CMP + H2O <=> Cytidine + Orthophosphate (R02370, EC 3.1.3.6). Catalysed by 5'/3'-nucleotidase: TEF_07325.

Compounds on the reference map, across all species
UDP; DNA; RNA; CMP; CTP; L-Glutamine; UTP; Urea; beta-Alanine; UMP; Uracil; CDP; 5-Phospho-alpha-D-ribose 1-diphosphate; Carbamoyl phosphate; Thymine; Thymidine; 3-Oxopropanoate; dCMP; Orotate; Uridine; (S)-Dihydroorotate; dTDP; dTMP; dUMP; Cytosine; Malonate; 5,6-Dihydrouracil; N-Carbamoyl-L-aspartate; dCTP; dTTP; dUTP; Cytidine; Deoxyuridine; 2-Deoxy-D-ribose 1-phosphate; dCDP; Barbiturate; Deoxycytidine; 3',5'-Cyclic CMP; 3-Hydroxypropanoate; Orotidine 5'-phosphate; Pseudouridine 5'-phosphate; (R)-3-Amino-2-methylpropanoate; dUDP; 3'-UMP; Carbamate; Pseudouridine; Methylmalonate; 2',3'-Cyclic CMP; 2',3'-Cyclic UMP; 5-Methylcytosine; 3-Ureidopropionate; 5-Hydroxymethyldeoxycytidylate; 5-Methylbarbiturate; 3'-CMP; P1,P4-Bis(5'-uridyl) tetraphosphate; 2'-Deoxy-5-hydroxymethylcytidine-5'-diphosphate; 2'-Deoxy-5-hydroxymethylcytidine-5'-triphosphate; 3-Oxo-3-ureidopropanoate; (Z)-3-Ureidoacrylate peracid; (Z)-3-Peroxyaminoacrylate; Aminoacrylate; Ureidoacrylate; 3-Oxo-3-ureidoisobutyrate; (R)-5,6-Dihydrothymine; (R)-3-Ureidoisobutyrate; 3',5'-Cyclic UMP

Modules complete in this genome
Pyrimidine ribonucleotide biosynthesis, UMP => UDP/UTP,CDP/CTP (M00052)

Related pathways
Pentose phosphate pathway; Arginine biosynthesis; Alanine, aspartate and glutamate metabolism; Valine, leucine and isoleucine degradation; beta-Alanine metabolism
